Biosynthesis of siderophore group nonribosomal peptides - Sinorhizobium chiapasense
KEGG pathway schp01053
Organism: Sinorhizobium chiapasense (Prokaryotes > Bacteria > Alphaproteobacteria > Sinorhizobium)
The steps and any description are KEGG's general ones. This genome's genes are matched to them by orthology.
Class: Metabolism > Metabolism of terpenoids and polyketides

Reactions
* 2,3-Dihydroxybenzoate => Enterochelin. 6 ATP + 3 2,3-Dihydroxybenzoate + 3 L-Serine <=> Enterochelin + 6 AMP + 6 Diphosphate (R07644, EC 6.3.2.14). Catalysed by enterobactin synthetase component D / holo-[acyl-carrier protein] synthase: RB548_23710.
* Isochorismate => Salicylate. Isochorismate <=> Salicylate + Pyruvate (R06602, EC 4.2.99.21). Catalysed by isochorismate pyruvate lyase: RB548_00955.
